One subsystem of Psychrobacter_glaciei_A18_bc62_testmultiplegenomes (TheMEMOLab/SalmonMicrobialGenomeAtlas_SMGA), a genome-scale metabolic model of Psychrobacter glaciei: 5 reactions and 13 genes.

1. Formate Dehydrogenase, EC 1.2.1.2
   Formate + NAD+ → CO2 + NADH  (cytosol)
   Genes: Psychrobacter_glaciei_A18_bc62__testmultiplegenomes.RAST.CDS.644

2. glu-L[c]:ferredoxin oxidoreductase (transaminating)
   Oxidized ferredoxin + 2 L-glutamate ⇌ 2-Oxoglutarate + Reduced ferredoxin + L-glutamine  (cytosol)
   Genes: Psychrobacter_glaciei_A18_bc62__testmultiplegenomes.RAST.CDS.1598 or Psychrobacter_glaciei_A18_bc62__testmultiplegenomes.RAST.CDS.1599

3. Glyoxylate synthase, reversible
   CoA + H+ + L-malate ⇌ Acetyl-CoA + glyoxylate + H2O  (cytosol)
   Genes: Psychrobacter_glaciei_A18_bc62__testmultiplegenomes.RAST.CDS.430 or Psychrobacter_glaciei_A18_bc62__testmultiplegenomes.RAST.CDS.431

4. Glyoxylate Oxidase
   glyoxylate + H2O + NAD+ → 2 H+ + NADH + oxalate(2-)  (cytosol)
   Genes: Psychrobacter_glaciei_A18_bc62__testmultiplegenomes.RAST.CDS.1316 or Psychrobacter_glaciei_A18_bc62__testmultiplegenomes.RAST.CDS.1499 or Psychrobacter_glaciei_A18_bc62__testmultiplegenomes.RAST.CDS.1461 or Psychrobacter_glaciei_A18_bc62__testmultiplegenomes.RAST.CDS.928 or Psychrobacter_glaciei_A18_bc62__testmultiplegenomes.RAST.CDS.476

5. Phosphoglycolate Phosphatase, EC 3.1.3.18
   2-phosphonatoglycolate(3-) + H2O → glycolate + phosphate  (cytosol)
   Genes: Psychrobacter_glaciei_A18_bc62__testmultiplegenomes.RAST.CDS.2777 or Psychrobacter_glaciei_A18_bc62__testmultiplegenomes.RAST.CDS.2550 or Psychrobacter_glaciei_A18_bc62__testmultiplegenomes.RAST.CDS.2550 or Psychrobacter_glaciei_A18_bc62__testmultiplegenomes.RAST.CDS.2340

Subsystem: Glyoxylate and dicarboxylate metabolism